Gut microbiome atlas model msp_1390: Exchange and demand reactions
Organism: unclassified Candidatus Gastranaerophilales (metagenomic species pangenome msp_1390)
119 reactions.

Boundary reactions, boundary, both ways: Cl-; Cu2+; Mg; Ca2+; H2O; H2; Fe2+; fe3; L-Alanine; L-Arginine; L-Asparagine; L-Aspartate; L-Cysteine; L-Glutamate; L-Glutamine; L-Histidine; L-Isoleucine; L-Leucine; L-Lysine; L-Methionine; L-Phenylalanine; L-Threonine; L-Tryptophan; L-Tyrosine; L-Valine; Glycine; L-Proline; Mn2+; Co2+; Folate; H+; Zn2+; L-Serine.
Boundary reactions, boundary, closed by default: Sulfate; O2; H2S; Amylotriose; BIOT; Cytidine; Cytosine; D-Alanine; Deoxyguanosine; Deoxyinosine; Deoxyuridine; Glycerol; GSH; Guanine; Homocysteine; Ornithine; PPi; XAN; (R)-3-Hydroxybutanoate; 5'-Deoxyadenosine; Calomide; Cbl; Cys-Gly; Glycolaldehyde; Maltohexaose; Methanol; N-Acetyl-D-glucosamine; Putrescine; Sorbitol; Spermidine; Thiamin; TRHL; Adenine; Nicotinamide; 4-Hydroxybenzoate; D-Glutamate; N-Acetyl-D-mannosamine; Siroheme; Menaquinone 7; 2-Demethylmenaquinone 8; Menaquinone 8; Ubiquinone-8; ABEE; Neu5Ac; Nicotinamide ribonucleotide; Arabinan; Amylose; H2O2; Sulfite.
Boundary reactions, boundary, leaves the system: NH3; Biomass; Butyrate; D-Lactate; Ethanol; Formate; Propionate; CO2; Acetate; Acetaldehyde; Choline; Acetoacetate; Fumarate; indol; Isovaleric acid.
Boundary reactions, boundary, enters the system: Nitrite; Phosphate; D-Glucose; Adenosine; AMP; Deoxyadenosine; Deoxycytidine; D-Ribose; Heme; HYXN; Inosine; L-Arabinose; Maltose; Niacin; Riboflavin; Thyminose; Uracil; Uridine; PAN; D-Fructose; beta D-Galactose; Starch.